Siroheme biosynthesis in Pueribacillus theae

Class: Porphyrin-containing compound metabolism. Proteins placed by automatic annotation (unreviewed entries).

Sub-pathway: sirohydrochlorin from precorrin-2
Step 1 of 1: precorrin-2 dehydrogenase (EC 1.3.1.76). Genes: DCC39_07160 (A0A2U1K4L1)
  precorrin-2 + NAD(+) = sirohydrochlorin + NADH + 2 H(+) [RHEA:15613]
